L-proline biosynthesis in Sula dactylatra

Class: Amino-acid biosynthesis. Proteins placed by automatic annotation (unreviewed entries).

Sub-pathway: L-glutamate 5-semialdehyde from L-glutamate
Step 2 of 2: glutamate-5-semialdehyde dehydrogenase (EC 1.2.1.41); glutamate 5-kinase (EC 2.7.2.11). Genes: Aldh18a1 (SULDAC_R10443, A0A850ZWW3)
  L-glutamate 5-semialdehyde + phosphate + NADP(+) = L-glutamyl 5-phosphate + NADPH + H(+) [RHEA:19541]
  L-glutamate + ATP = L-glutamyl 5-phosphate + ADP [RHEA:14877]

Sub-pathway: L-glutamate 5-semialdehyde from L-ornithine
Step 1 of 1: ornithine aminotransferase (EC 2.6.1.13). Genes: Oat (SULDAC_R05951, A0A851A4U2)
  a 2-oxocarboxylate + L-ornithine = L-glutamate 5-semialdehyde + an L-alpha-amino acid [RHEA:13877]
  L-ornithine + 2-oxoglutarate = L-glutamate 5-semialdehyde + L-glutamate [RHEA:25160]

Sub-pathway: L-proline from L-glutamate 5-semialdehyde
Step 1 of 1: pyrroline-5-carboxylate reductase (EC 1.5.1.2). Genes: Pycr3 (SULDAC_R02893, A0A850ZY79)
  L-proline + NAD(+) = (S)-1-pyrroline-5-carboxylate + NADH + 2 H(+) [RHEA:14105]
  L-proline + NADP(+) = (S)-1-pyrroline-5-carboxylate + NADPH + 2 H(+) [RHEA:14109]
Step 1 of 1: pyrroline-5-carboxylate reductase (EC 1.5.1.2). Genes: Pycr2 (SULDAC_R00185, A0A851A5F8)
  L-proline + NADP(+) = (S)-1-pyrroline-5-carboxylate + NADPH + 2 H(+) [RHEA:14109]
  L-proline + NAD(+) = (S)-1-pyrroline-5-carboxylate + NADH + 2 H(+) [RHEA:14105]
